RNA processing > pre-mRNA splicing > U2-type-intron-specific major spliceosome
Eucalyptus grandis, MapMan bin assignment (PLAZA 5.0)

Identifier: 16.2.1
Parent bin: RNA processing > pre-mRNA splicing
Child terms with annotated genes: RNA processing > pre-mRNA splicing > U2-type-intron-specific major spliceosome > U1 small nuclear ribonucleoprotein particle (snRNP) (14); RNA processing > pre-mRNA splicing > U2-type-intron-specific major spliceosome > U2 small nuclear ribonucleoprotein particle (snRNP) (23); RNA processing > pre-mRNA splicing > U2-type-intron-specific major spliceosome > U4/U6 small nuclear ribonucleoprotein particle (snRNP) (7); RNA processing > pre-mRNA splicing > U2-type-intron-specific major spliceosome > U5 small nuclear ribonucleoprotein particle (snRNP) (7); RNA processing > pre-mRNA splicing > U2-type-intron-specific major spliceosome > U4/U6 U5 small nuclear ribonucleoprotein particle (snRNP) (4)

RNA processing > pre-mRNA splicing > U2-type-intron-specific major spliceosome > U1 small nuclear ribonucleoprotein particle (snRNP) (14):
- LOC104423028 (DEAD-box ATP-dependent RNA helicase 20)
- LOC104453058 (pre-mRNA-processing protein 40A)
- LOC104417768 (DEAD-box ATP-dependent RNA helicase 20)
- LOC104453997 (pre-mRNA-processing protein 40C)
- LOC104456869 (U1 small nuclear ribonucleoprotein 70 kDa)
- LOC104440826 (uncharacterized LOC104440826)
- LOC104449240 (pre-mRNA-processing protein 40A)
- LOC104426774 (U1 small nuclear ribonucleoprotein A)
- LOC104426908 (putative RNA-binding protein Luc7-like 2)
- LOC104433547 (RNA-binding protein 25)
- Eucgr.A00286
- LOC104425229 (pre-mRNA-processing factor 39)
- LOC104435779 (pre-mRNA-processing factor 39)
- LOC104433094 (U1 small nuclear ribonucleoprotein C)

RNA processing > pre-mRNA splicing > U2-type-intron-specific major spliceosome > U2 small nuclear ribonucleoprotein particle (snRNP) (23):
Eucgr.D00651, Eucgr.L00218, LOC104414322, LOC104419763, LOC104419891, LOC104420030, LOC104421358, LOC104421588, LOC104421851, LOC104422232, LOC104422372, LOC104425673, LOC104425946, LOC104426964, LOC104432637, LOC104433888, LOC104434017, LOC104434126, LOC104437831, LOC104438412, LOC104440711, LOC104445833, LOC104450357

RNA processing > pre-mRNA splicing > U2-type-intron-specific major spliceosome > U4/U6 small nuclear ribonucleoprotein particle (snRNP) (7):
LOC104414231 LOC104421194 LOC104426086 LOC104436675 LOC104438520 LOC104444579 LOC104454157

RNA processing > pre-mRNA splicing > U2-type-intron-specific major spliceosome > U5 small nuclear ribonucleoprotein particle (snRNP) (7):
LOC104438440, LOC104450609, LOC104454012, LOC104428012, LOC104424888, Eucgr.F03879, Eucgr.L00018

RNA processing > pre-mRNA splicing > U2-type-intron-specific major spliceosome > U4/U6 U5 small nuclear ribonucleoprotein particle (snRNP) (4):
- LOC104414661 (zinc finger matrin-type protein 2)
- LOC104454157 (protein RDM16)
- LOC104414664 (U4/U6.U5 tri-snRNP-associated protein 2)
- LOC104437408 (U4/U6.U5 small nuclear ribonucleoprotein 27 kDa protein)
